Protein homeostasis > proteolysis > serine-type peptidase activities > S10-class serine carboxypeptidase (SCPL)
Glycine max, MapMan bin assignment (MapMan store resource 533)

Identifier: 19.4.2.2
Parent bin: Protein homeostasis > proteolysis > serine-type peptidase activities

Genes assigned to this bin (47):
glyma.11g193800, LOC100778342, LOC100779407, LOC100781503, LOC100783242, LOC100783864, LOC100785391, LOC100785987, LOC100789658, LOC100789937, LOC100790287, LOC100792645, LOC100792836, LOC100792930, LOC100793427, LOC100793889, LOC100795668, LOC100796815, LOC100797264, LOC100797295, LOC100798795, LOC100799618, LOC100799746, LOC100799900, LOC100800002,
LOC100800430, LOC100801752, LOC100803335, LOC100804815, LOC100805028, LOC100805130, LOC100805227, LOC100805722, LOC100805730, LOC100805845, LOC100806118, LOC100807680, LOC100807887, LOC100812000, LOC100815141, LOC100815723, LOC100815993, LOC100818983, LOC100819443, LOC100819700, LOC100819973, LOC100820473
